MapMan bin: Protein biosynthesis > translation initiation > mRNA loading > eIF4F mRNA unwinding complex > component eIF4G
Species: Micromonas commoda
Database: MapMan bin assignment (PLAZA 5.0)
Identifier: 17.4.2.3.2
Parent bin: Protein biosynthesis > translation initiation > mRNA loading > eIF4F mRNA unwinding complex

Genes assigned to this bin (1):
- MCO09G142
